Organism: Brachionus plicatilis. Proteins placed by automatic annotation (unreviewed entries).

Sub-pathway: L-ascorbate from UDP-alpha-D-glucuronate
Step 4 of 4: L-gulonolactone oxidase (EC 1.1.3.8). Genes: BpHYR1_049454 (A0A3M7R294)
  L-gulono-1,4-lactone + O2 = L-ascorbate + H2O2 + H(+) [RHEA:32363]

Not placed at a step:
Other members. Genes: BpHYR1_012348 (A0A3M7PLW2), BpHYR1_020486 (A0A3M7PT34)

Pathway: L-ascorbate biosynthesis via UDP-alpha-D-glucuronate pathway (cofactor biosynthesis) in Brachionus plicatilis.
